MapMan bin: Protein biosynthesis > organelle machinery > mitochondrial ribosome biogenesis > small ribosomal subunit proteome > component uS4m
Species: Spirodela polyrhiza
Database: MapMan bin assignment (MapMan store resource 545)
Identifier: 17.6.1.3.3
Parent bin: Protein biosynthesis > organelle machinery > mitochondrial ribosome biogenesis > small ribosomal subunit proteome

Genes assigned to this bin (2):
- spipo3g0054500
- yp_006280945.1
